Organism: Vibrio hangzhouensis. Proteins placed by automatic annotation (unreviewed entries).

Sub-pathway: 5-phospho-alpha-D-ribose 1-diphosphate from D-ribose 5-phosphate (route I)
Step 1 of 1: ribose-phosphate diphosphokinase (EC 2.7.6.1). Genes: prs (SAMN04488244_1456, A0A1H6CMC7)
  D-ribose 5-phosphate + ATP = 5-phospho-alpha-D-ribose 1-diphosphate + AMP + H(+) [RHEA:15609]

Sub-pathway: 5-phospho-alpha-D-ribose 1-diphosphate from D-ribose 5-phosphate (route II)
Step 3 of 3: ribose 1,5-bisphosphate phosphokinase (EC 2.7.4.23). Genes: phnN (SAMN04488244_12940, A0A1H6C258)
  alpha-D-ribose 1,5-bisphosphate + ATP = 5-phospho-alpha-D-ribose 1-diphosphate + ADP [RHEA:20109]

Not placed at a step:
Member: phosphopentomutase (EC 5.4.2.7). Genes: deoB (SAMN04488244_103183, A0A1H5UJI1)
  alpha-D-ribose 1-phosphate = D-ribose 5-phosphate [RHEA:18793]
  2-deoxy-alpha-D-ribose 1-phosphate = 2-deoxy-D-ribose 5-phosphate [RHEA:27658]

Pathway: 5-phospho-alpha-D-ribose 1-diphosphate biosynthesis (metabolic intermediate biosynthesis) in Vibrio hangzhouensis.
